Hydrogen sulfide biosynthesis in Pseudomonas prosekii

Class: Sulfur metabolism. Proteins placed by automatic annotation (unreviewed entries).

Sub-pathway: sulfite from sulfate
Step 1 of 3: sulfate adenylyltransferase (EC 2.7.7.4). Genes: cysD (CS078_14045, A0A1H1T0Z9), cysN (CS078_14050, A0A3L8CLX3)
  sulfate + ATP + H(+) = adenosine 5'-phosphosulfate + diphosphate [RHEA:18133]
Step 2 of 3: adenylyl-sulfate kinase (EC 2.7.1.25). Genes: cysC (CS078_22255, A0A3L8CCM1)
  adenosine 5'-phosphosulfate + ATP = 3'-phosphoadenylyl sulfate + ADP + H(+) [RHEA:24152]
